Organism: Setaria italica
Source: MapMan bin assignment (PLAZA 5.0)

Genes assigned to this bin (1):
- Seita.4G271200

MapMan bin: Coenzyme metabolism > tetrapyrrol biosynthesis > uroporphyrinogen III formation > porphobilinogen synthase
Identifier: 7.12.2.1
Parent bin: Coenzyme metabolism > tetrapyrrol biosynthesis > uroporphyrinogen III formation
